Organism: Bordetella petrii DSM 12804, genome GCF_000067205.1 (Betaproteobacteria); 7 of 12 orthologous groups of one pathway present.

- ribA, GTP cyclohydrolase II (COG0807; EC 3.5.4.25): BPET_RS20085 (WP_012250848.1, 396 aa)
  GTP + 4 H2O = 2,5-diamino-6-hydroxy-4-(5-phosphoribosylamino)-pyrimidine + formate + 2 phosphate + 3 H(+)
- RibD1, Diaminohydroxyphosphoribosylaminopyrimidine deaminase (COG0117; EC 3.5.4.26): BPET_RS03080 (WP_012247636.1, 380 aa)
  2,5-diamino-6-hydroxy-4-(5-phosphoribosylamino)-pyrimidine + H2O + H(+) = 5-amino-6-(5-phospho-D-ribosylamino)uracil + NH4(+)
- RibD2, 5-amino-6-(5-phosphoribosylamino)uracil reductase (COG1985; EC 1.1.1.193): BPET_RS03080 (WP_012247636.1, 380 aa)
  5-amino-6-(5-phospho-D-ribitylamino)uracil + NADP(+) = 5-amino-6-(5-phospho-D-ribosylamino)uracil + NADPH + H(+)
- RibB, 3,4-dihydroxy-2-butanone 4-phosphate synthase (COG0108; EC 4.1.99.12): BPET_RS00120 (WP_012247053.1, 233 aa), BPET_RS20085 (WP_012250848.1, 396 aa)
  D-ribulose 5-phosphate = (2S)-2-hydroxy-3-oxobutyl phosphate + formate + H(+)
- RibE, 6,7-dimethyl-8-ribityllumazine synthase (COG0054; EC 2.5.1.78): BPET_RS20080 (WP_012250847.1, 175 aa)
  (2S)-2-hydroxy-3-oxobutyl phosphate + 5-amino-6-(D-ribitylamino)uracil = 6,7-dimethyl-8-(1-D-ribityl)lumazine + phosphate + 2 H2O + H(+)
- RibC, Riboflavin synthase (COG0307; EC 2.5.1.9): BPET_RS03085 (WP_012247637.1, 209 aa)
  2 6,7-dimethyl-8-(1-D-ribityl)lumazine + H(+) = 5-amino-6-(D-ribitylamino)uracil + riboflavin
- RibF1, FAD synthase (COG0196; EC 2.7.7.2): BPET_RS14255 (WP_012249720.1, 321 aa)
  FMN + ATP + H(+) = FAD + diphosphate
Not found in this genome: gch3 (COG2429), ArfB (COG1402), RibCA (COG1731), RifK (COG1339), RibL (COG0615)

Pathway or system: Riboflavin/FAD biosynthesis.
